Organism: Rattus norvegicus
Category: Metabolite Pathway / Physiological

Description:
The transcription of DNA is aided in large part by something called "homeodomain transcription factors". They are a diverse group of DNA binding factors. In fact, genes which are created with the aid of homeodomain factors tend to conglomerate and are responsible for anterior-posterior patterning. There is much to be said as well regarding the development and growth of cardiac myocytes and homedomain transcription factors. Indeed, at the early stages of the cell differentiation of cardiac myoctes a delicate balance of joint expression of several factors is needed for correct development (namely: serum response factor (SRF), and GATA4) and a homeodomain factor known as Nkx2-5! The joint expression of the aforementioned factors is the critical in the development of myocytes as well as gene expression in the cardiac region. To underline the importance of the homeodomain transcription factors, note that an error in the Nkx2-5 gene has severe consequences, which include, though are not necessarily limited to, embryonic lethality, as well as severe problems in general heart development. To put all this in context of the pathway in question, Hop actually stands for (Homeodomain Only Protein). The Hop gene plays an important role in the cardiac development we have been describing, as it too encodes a homedomain factor which plays an important role at the onset stages of cardiac development. The Hop gene is downstream of the Mkx2-5 factor we discussed earlier, and similar to it, improper activation of Hop can lead to severe cardiac development issues. In mice for example, not have the Hop gene results in alterations to the cell cycle. In particular, cardiac cells are unable to exit the cycle at the correct stage and continue grow after normal developmental stage has finished. There exists an interesting symbiosis between Hop and SRF. First, Hop regulates gene expression by either binding to SRF or by preventing SRF binding to DNA. This occurs because Hop does not have anything to bind to DNA with, and as such must have different methods to regulate gene expression. Second, when Hop blocks normal SRF binding, the results is that the activation of genes in the heart is affected and normal development does not occur. In a nutshell, what can be said about this tango action of SRF and Hop is this: during the first stages of development, what is observed is that the Hop interaction is one which results in a cessation of the differentiation processes which are induced by SRF. In the later stages, it appears that Hop reduces cell proliferation which is normally caused by SRF.

Regulation:
[Serum response factor:Transcription factor GATA-4:Homeobox protein Nkx-2.5] activates (+) [Serum response factor:Transcription factor GATA-4:Homeobox protein Nkx-2.5]
Transcription factor GATA-4 activates (+) [Serum response factor:Transcription factor GATA-4:Homeobox protein Nkx-2.5]
Serum response factor activates (+) [Serum response factor:Transcription factor GATA-4:Homeobox protein Nkx-2.5]
Homeodomain-only protein activates (+) [Homeodomain-only protein:Serum response factor]
Serum response factor activates (+) [Homeodomain-only protein:Serum response factor]
Homeobox protein Nkx-2.5 activates (+) [Serum response factor:Transcription factor GATA-4:Homeobox protein Nkx-2.5]

Proteins:
Serum response factor (Srf, D3ZHH8); Homeobox protein Nkx-2.5 (Nkx2-5, O35767); Transcription factor GATA-4 (Gata4, P46152); Homeodomain-only protein (Hopx, Q8R4G4)

References:
PMID 15057822, PMID 15632090, PMID 22673903, PMID 14516659

Pathway: Hop Pathway in Cardiac Development (SMP0119400, PW120623)